Organism: Aegilops tauschii
Source: MapMan bin assignment (PLAZA 5.0)

Genes assigned to this bin (1):
- AET2Gv21198200

MapMan bin: RNA processing > organelle machinery > pre-mRNA splicing > mitochondrial RNA splicing > group-II intron splicing > splicing factor (mPTH)
Identifier: 16.11.4.2.1.9
Parent bin: RNA processing > organelle machinery > pre-mRNA splicing > mitochondrial RNA splicing > group-II intron splicing
